EMBL GEMs Leptospira weilii serovar Topaz str LT2116: genome-scale metabolic model of Leptospira weilii serovar Topaz str LT2116
Built automatically with CarveMe from the RefSeq genome (Machado et al. 2018, PMID 30192979).

The model has 1239 reactions, 986 metabolites and 502 genes. Metabolites by compartment: cytosol 722, periplasm 150, extracellular space 114.
The model file names no subsystems; reactions are grouped by the subsystem or pathway that their identifiers have in BiGG, VMH, KEGG or MetaCyc, so a group may be only a fragment of its pathway.

Subsystems (reactions, genes):
- Glycerophospholipid metabolism: 119, 17
- Exchange and demand reactions: 116, 0
- Cofactor and Prosthetic Group Biosynthesis: 109, 82
- Cell Envelope Biosynthesis: 89, 25
- Nucleotide Salvage Pathway: 77, 44
- Transport, Inner Membrane: 73, 18
- Transport, Outer Membrane Porin: 52, 4
- Membrane Lipid Metabolism: 49, 18
- Alternate Carbon Metabolism: 48, 39
- Transport: 38, 17
- Lipopolysaccharide Biosynthesis / Recycling: 31, 22
- Transport, extracellular: 24, 9
- Purine and Pyrimidine Biosynthesis: 24, 22
- Arginine and proline metabolism: 23, 20
- Tyrosine, Tryptophan, and Phenylalanine Metabolism: 19, 20
- Inorganic Ion Transport and Metabolism: 18, 8
- Valine, leucine, and isoleucine metabolism: 15, 11
- Reactions with no subsystem: 13, 11
- Glycolysis / Gluconeogenesis: 13, 16
- Murein Recycling: 12, 9
- Cysteine Metabolism: 12, 15
- Methionine Metabolism: 12, 10
- Threonine and Lysine Metabolism: 12, 10
- Lysine metabolism: 11, 2
- Transport, Outer Membrane: 10, 4
- Murein Biosynthesis: 10, 8
- Histidine metabolism: 10, 12
- Oxidative Phosphorylation: 10, 8
- Citric Acid Cycle: 8, 12
- Vitamins and Cofactor Biosynthesis: 8, 5
- Glycine and Serine Metabolism: 8, 9
- Amino acids and related molecules: 8, 7
- Energy Metabolism: 7, 6
- Pyruvate metabolism: 6, 5
- Folate Metabolism: 6, 3
- Pentose phosphate pathway: 6, 6
- Lipids: 5, 2
- Nitrogen metabolism: 5, 3
- Alanine and Aspartate Metabolism: 4, 7
- 4 hydroxyphenylacetate catabolism: 4, 3
- Polyprenyl Metabolism: 4, 1
- Methylglyoxal Metabolism: 4, 5
- Anaplerotic Reactions: 4, 3
- NAD Metabolism: 4, 3
- Lysine biosynthesis: 3, 2
- Redox Metabolism: 3, 1
- Purine metabolism: 3, 0
- Carbohydrates and related molecules: 3, 3
- Pyrimidine metabolism: 3, 2
- Valine, leucine and isoleucine degradation: 3, 4
- Fructose and mannose metabolism: 3, 3
- Nucleotides and nucleic acids: 3, 4
- Tyrosine metabolism: 2, 1
- Fatty Acid Degradation: 2, 2
- Nucleotides: 2, 3
- TCA cycle: 2, 3
- Glycine, serine and threonine metabolism: 2, 0
- Butanoate metabolism: 2, 2
- Other Amino Acid Metabolism: 2, 3
- Membrane bioenergetics: 2, 1
- Riboflavin metabolism: 2, 2
- Central Metabolism: 2, 4
- Glyoxylate and dicarboxylate metabolism: 2, 1
- Glutathione metabolism: 2, 2
- Amino Acid Metabolism: 2, 3
- Mannitol Metabolism: 2, 1
- Biomass and maintenance functions: 2, 3
- Gluconeogenesis: 2, 2
- Pentose and glucuronate interconversions: 2, 1
- Glycine, serine, alanine, and threonine metabolism: 2, 1
- Aromatic Compounds Degradation, B Ketoadipate pathway: 1, 0
- Benzoate degradation: 1, 1
- Aminosugars metabolism: 1, 0
- Nucleotide Metabolism: 1, 1
- Purine metabolism (De novo): 1, 2
- IMP Biosynthesis: 1, 1
- Glycerolipid metabolism: 1, 1
- Ubiquinone Biosynthesis: 1, 0
- Sulfur metabolism: 1, 1
- Coenzymes and prosthetic groups: 1, 1
- Transport, ABC system: 1, 0
- Alternate Carbon and Nitrogen source, Amines and Polyamines Metabolism: 1, 1
- UTP/CTP de novo Synthesis: 1, 1
- Photosynthesis: 1, 0
- One carbon pool by folate: 1, 2
- Membrane Metabolism: 1, 0
- Glutamate metabolism: 1, 1
- Glyoxylate Metabolism: 1, 1
- Putative Transporters: 1, 0
- Citrate cycle (TCA cycle): 1, 1
- Starch and sucrose metabolism: 1, 1
- Terpenoid backbone biosynthesis: 1, 1
- Inositol phosphate metabolism: 1, 0
- Nitrite metabolism: 1, 1
- Propanoate metabolism: 1, 2
- Respiration: 1, 1
- Calvin cycle/Pentose phosphate pathway: 1, 0
- Vitamin B6 metabolism: 1, 1
- Pyridoxine Metabolism: 1, 1
- Carbon fixation: 1, 0
- Secondary transporters: 1, 0
- Glycogen and sucrose metabolism: 1, 1
- Phosphate and sulfur: 1, 1
- Sulfur Cysteine and methionine metabolism: 1, 1
- Lipopolysaccharide biosynthesis: 1, 0
- Cofactor and Prosthetic Group Metabolism: 1, 3
- Thiamine metabolism: 1, 0
- Tryptophan metabolism: 1, 3
- Aminosugar metabolism: 1, 2

Biomass reaction Biomass reaction: 0.000215957 10-Formyltetrahydrofolate + 0.497466 L-Alanine + 0.000215957 S-Adenosyl-L-methionine + 0.286451 L-Arginine + 0.233442 L-Asparagine + 0.233442 L-Aspartate + 52.4155 ATP + 0.00504062 Calcium + 0.00504062 Chloride + 0.000557809 Coenzyme A + 9.68419e-05 Co2+ + 0.129292 CTP + 0.000686609 Cu2+ + 0.0886878 L-Cysteine + 0.0253397 DATP + 0.0261638 DCTP + 0.0261638 DGTP + 0.0253397 DTTP + 0.000215957 Flavin adenine dinucleotide oxidized + 0.00650293 Fe2+ + 0.00756142 Fe3+ + 0.254849 L-Glutamine + 0.254849 L-Glutamate + 0.59329 Glycine + 0.208303 GTP + 47.0666 H2O + 0.0917461 L-Histidine + 0.281354 L-Isoleucine + 0.189029 Potassium + 0.436303 L-Leucine + 0.332324 L-Lysine + 0.148832 L-Methionine + 0.00840103 Magnesium + 0.000215957 5,10-Methylenetetrahydrofolate + 0.000669178 Mn2+ + 9.68419e-05 Menaquinol 8 + 0.00177318 Nicotinamide adenine dinucleotide + 0.000432883 Nicotinamide adenine dinucleotide phosphate + 0.179414 L-Phenylalanine + 0.214074 L-Proline + 0.000215957 Pyridoxal 5'-phosphate + 0.000215957 Riboflavin + 0.208977 L-Serine + 0.004201 Sulfate + 0.000215957 5,6,7,8-Tetrahydrofolate + 0.000215957 Thiamine diphosphate + 0.245675 L-Threonine + 0.0550478 L-Tryptophan + 0.133541 L-Tyrosine + 0.0968419 Undecaprenyl-diphospho-N-acetylmuramoyl-(N-acetylglucosamine)-L-ala-D-glu-meso-2,6-diaminopimeloyl-D-ala-D-ala + 0.139553 UTP + 0.409798 L-Valine + 0.000330231 Zinc => 52.2462 ADP + 52.2462 H+ + 52.242 Phosphate + 0.749462 Diphosphate